NAD phosphorylation and transhydrogenation in Minicystis rosea
Subsystem of Minicystis-rosea (paromita98/RECONSTRUCTION-OF-GENOME-SCALE-METABOLIC-MODEL), a genome-scale metabolic model of Minicystis rosea. It holds 6 reactions.

1. ATP:NAD+ 2'-phosphotransferase, EC 2.7.1.23
   ATP + NAD -> H+ + ADP + NADP  (cytosol)

2. NAD kinase (GTP), EC 2.7.1.23
   NAD + GTP -> H+ + NADP + GDP  (cytosol)

3. NAD kinase (dATP), EC 2.7.1.23
   NAD + dATP -> H+ + NADP + dADP  (cytosol)

4. NAD kinase (dGTP), EC 2.7.1.23
   NAD + dGTP -> H+ + NADP + dGDP  (cytosol)

5. NAD kinase (dCTP), EC 2.7.1.23
   NAD + dCTP -> H+ + NADP + dCDP  (cytosol)

6. NAD kinase (dTTP), EC 2.7.1.23
   NAD + TTP -> H+ + NADP + dTDP  (cytosol)